Organism: Gallus gallus

Inferred computationally, by protein orthology, from the curated human pathway; names of forms and residue numbers follow that pathway's proteins.

Steps in order:

Reaction 1: Full-length TLR3/7/8/9 binds to UNC93B1
Inputs: intracellular TLR3/7/8/9 + UNC93B1
Outputs: intracellular TLR:UNC93B1
Compartment: endoplasmic reticulum membrane
Where:
  intracellular TLR3/7/8/9 = any of TLR3(24-904), FL-TLR7 dimer
  FL-TLR7 dimer = complex of 2 TLR7
  intracellular TLR:UNC93B1 = complex of UNC93B1, intracellular TLR3/7/8/9
PMID: 22164301, 16973841, 20855885, 19451267, 17452530, 18082565, 18305481, 16415873
Next: step 2

Reaction 2: Endosomal TLRs pass through the Golgi
Inputs: intracellular TLR:UNC93B1 [endoplasmic reticulum membrane]
Outputs: intracellular TLR:UNC93B1 [Golgi membrane]
PMID: 21402738, 19079358

Genes (3): TLR3, TLR7, UNC93B1

Pathway: Trafficking and processing of endosomal TLR
Reactome R-GGA-1679131

Parent pathway: Toll-like Receptor Cascades

PMID: 18420935, 18820679, 19521997, 16144834, 21402738, 15226270, 16341217, 18776324, 9799232, 16857668